A KEGG organism pathway
Organism: Acinetobacter lanii (Prokaryotes > Bacteria > other Gammaproteobacteria > Acinetobacter)
The steps and any description are KEGG's general ones. This genome's genes are matched to them by orthology.

Reaction sequence 1:
Step 1: L-Aspartate => 4-Phospho-L-aspartate. ATP + L-Aspartate <=> ADP + 4-Phospho-L-aspartate (R00480, EC 2.7.2.4). Catalysed by aspartate kinase: G8D99_05200.
Step 2: 4-Phospho-L-aspartate => L-Aspartate 4-semialdehyde. L-Aspartate 4-semialdehyde + Orthophosphate + NADP+ <=> 4-Phospho-L-aspartate + NADPH + H+ (R02291, EC 1.2.1.11). Catalysed by aspartate-semialdehyde dehydrogenase: asd (G8D99_13230).
Step 3: L-Aspartate 4-semialdehyde => (2S,4S)-4-Hydroxy-2,3,4,5-tetrahydrodipicolinate. L-Aspartate 4-semialdehyde + Pyruvate <=> (2S,4S)-4-Hydroxy-2,3,4,5-tetrahydrodipicolinate + H2O (R10147, EC 4.3.3.7). Catalysed by 4-hydroxy-tetrahydrodipicolinate synthase: G8D99_00390.
Step 4: (2S,4S)-4-Hydroxy-2,3,4,5-tetrahydrodipicolinate => 2,3,4,5-Tetrahydrodipicolinate. 2,3,4,5-Tetrahydrodipicolinate + NAD+ + H2O <=> (2S,4S)-4-Hydroxy-2,3,4,5-tetrahydrodipicolinate + NADH + H+ (R04198, EC 1.17.1.8). Catalysed by 4-hydroxy-tetrahydrodipicolinate reductase: dapB (G8D99_00305). Alternatively: 2,3,4,5-Tetrahydrodipicolinate + NADP+ + H2O <=> (2S,4S)-4-Hydroxy-2,3,4,5-tetrahydrodipicolinate + NADPH + H+ (R04199, EC 1.17.1.8). Catalysed by 4-hydroxy-tetrahydrodipicolinate reductase: dapB.
Step 5: 2,3,4,5-Tetrahydrodipicolinate => N-Succinyl-2-L-amino-6-oxoheptanedioate. Succinyl-CoA + 2,3,4,5-Tetrahydrodipicolinate + H2O <=> CoA + N-Succinyl-2-L-amino-6-oxoheptanedioate (R04365, EC 2.3.1.117). Catalysed by 2,3,4,5-tetrahydropyridine-2,6-dicarboxylate N-succinyltransferase: dapD (G8D99_10110).
Step 6: N-Succinyl-2-L-amino-6-oxoheptanedioate <=> N-Succinyl-LL-2,6-diaminoheptanedioate. N-Succinyl-LL-2,6-diaminoheptanedioate + 2-Oxoglutarate <=> N-Succinyl-2-L-amino-6-oxoheptanedioate + L-Glutamate (R04475, EC 2.6.1.17). Catalysed by acetylornithine/N-succinyldiaminopimelate aminotransferase: G8D99_05050; N-succinyldiaminopimelate aminotransferase: dapC (G8D99_06110).
Step 7: N-Succinyl-LL-2,6-diaminoheptanedioate => LL-2,6-Diaminoheptanedioate. N-Succinyl-LL-2,6-diaminoheptanedioate + H2O <=> Succinate + LL-2,6-Diaminoheptanedioate (R02734, EC 3.5.1.18). Catalysed by succinyl-diaminopimelate desuccinylase: dapE (G8D99_03620).
Step 8: LL-2,6-Diaminoheptanedioate <=> meso-2,6-Diaminoheptanedioate (R02735, EC 5.1.1.7). Catalysed by diaminopimelate epimerase: dapF (G8D99_04500).
Step 9: meso-2,6-Diaminoheptanedioate => L-Lysine. meso-2,6-Diaminoheptanedioate <=> L-Lysine + CO2 (R00451, EC 4.1.1.20). Catalysed by diaminopimelate decarboxylase: lysA (G8D99_04495).

Further reactions:
* meso-2,6-Diaminoheptanedioate => UDP-N-acetylmuramoyl-L-alanyl-gamma-D-glutamyl-meso-2,6-diaminopimelate. ATP + UDP-N-acetylmuramoyl-L-alanyl-D-glutamate + meso-2,6-Diaminoheptanedioate <=> ADP + Orthophosphate + UDP-N-acetylmuramoyl-L-alanyl-gamma-D-glutamyl-meso-2,6-diaminopimelate (R02788, EC 6.3.2.13). Catalysed by UDP-N-acetylmuramoyl-L-alanyl-D-glutamate--2,6-diaminopimelate ligase: G8D99_01295.
* UDP-N-acetylmuramoyl-L-alanyl-gamma-D-glutamyl-meso-2,6-diaminopimelate => UDP-N-acetylmuramoyl-L-alanyl-D-glutamyl-6-carboxy-L-lysyl-D-alanyl-D-alanine. ATP + UDP-N-acetylmuramoyl-L-alanyl-gamma-D-glutamyl-meso-2,6-diaminopimelate + D-Alanyl-D-alanine <=> ADP + Orthophosphate + UDP-N-acetylmuramoyl-L-alanyl-D-glutamyl-6-carboxy-L-lysyl-D-alanyl-D-alanine (R04617, EC 6.3.2.10). Catalysed by UDP-N-acetylmuramoyl-tripeptide--D-alanyl-D-alanine ligase: G8D99_01300.
* L-Homoserine <=> L-Aspartate 4-semialdehyde. L-Homoserine + NAD+ <=> L-Aspartate 4-semialdehyde + NADH + H+ (R01773, EC 1.1.1.3). Catalysed by homoserine dehydrogenase: G8D99_14390.
* L-Homoserine <=> L-Aspartate 4-semialdehyde. L-Homoserine + NADP+ <=> L-Aspartate 4-semialdehyde + NADPH + H+ (R01775, EC 1.1.1.3). Catalysed by homoserine dehydrogenase: G8D99_14390.

Compounds on the reference map, across all species:
Acetyl-CoA; 2-Oxoglutarate; L-Lysine; L-Aspartate; L-Homoserine; 2-Oxoadipate; L-Aspartate 4-semialdehyde; N6-(L-1,3-Dicarboxypropyl)-L-lysine; LL-2,6-Diaminoheptanedioate; meso-2,6-Diaminoheptanedioate; L-2-Aminoadipate; (R)-2-Hydroxybutane-1,2,4-tricarboxylate; 4-Phospho-L-aspartate; L-2-Amino-6-oxoheptanedioate; 2,3,4,5-Tetrahydrodipicolinate; (Z)-But-1-ene-1,2,4-tricarboxylate; L-2-Aminoadipate 6-semialdehyde; N6-Acetyl-LL-2,6-diaminoheptanedioate; N-Succinyl-LL-2,6-diaminoheptanedioate; N-Succinyl-2-L-amino-6-oxoheptanedioate; UDP-N-acetylmuramoyl-L-alanyl-gamma-D-glutamyl-meso-2,6-diaminopimelate; UDP-N-acetylmuramoyl-L-alanyl-D-glutamyl-6-carboxy-L-lysyl-D-alanyl-D-alanine; alpha-Aminoadipoyl-S-acyl enzyme; N-Acetyl-L-2-amino-6-oxopimelate; L-2-Aminoadipate adenylate; Homoisocitrate; L-Pyrrolysine; LysW-gamma-L-alpha-aminoadipate; LysW-gamma-L-alpha-aminoadipyl 6-phosphate; LysW-gamma-L-alpha-aminoadipate 6-semialdehyde; LysW-gamma-L-lysine; (2S,4S)-4-Hydroxy-2,3,4,5-tetrahydrodipicolinate; (2R,3R)-3-Methylornithine; (2R,3R)-3-Methylornithinyl-N6-lysine; (2R,3R)-3-Methylglutamyl-5-semialdehyde-N6-lysine

Name of this pathway: Lysine biosynthesis - Acinetobacter lanii
KEGG pathway alj00300
Class: Metabolism > Amino acid metabolism

Modules complete in this genome:
* Lysine biosynthesis, succinyl-DAP pathway, aspartate => lysine (M00016)

Related pathways:
* Glycolysis / Gluconeogenesis; Citrate cycle (TCA cycle); Alanine, aspartate and glutamate metabolism; Glycine, serine and threonine metabolism; Lysine degradation; Peptidoglycan biosynthesis; Pyruvate metabolism
